EMBL GEMs Dysgonomonas capnocytophagoides DSM 22835: Nucleotide Metabolism
Organism: Dysgonomonas capnocytophagoides DSM 22835
3 reactions and 3 genes.
The model file names no subsystems; reactions are grouped by the subsystem or pathway that their identifiers have in BiGG, VMH, KEGG or MetaCyc, so a group may be only a fragment of its pathway.

1. Adenylate kinase (Inorganic triphosphate), EC 2.7.4.3
   AMP + Inorganic triphosphate <=> ADP + Diphosphate  (cytosol)
   Genes: AABJ51_RS06885

2. CTP synthase  NH3, EC 6.3.4.2
   ATP + Ammonium + UTP => ADP + CTP + 2 H+ + Phosphate  (cytosol)
   Genes: WP_026625083.1

3. 5-Methylcytosine aminohydrolase, EC 3.5.4.1
   H+ + H2O + 5-Methylcytosine <=> Ammonium + Thymine  (cytosol)
   Genes: AABJ51_RS17690

Genes: AABJ51_RS06885, WP_026625083.1, AABJ51_RS17690